Organism: Mariluticola halotolerans LMO-2, genome GCF_021611515.1 (Alphaproteobacteria); 14 of 16 orthologous groups of one pathway present.

- GltA, Citrate synthase (COG0372; EC 2.3.3.16): L1P08_RS02755 (WP_303618485.1, 365 aa), L1P08_RS02760 (WP_303619480.1, 378 aa), L1P08_RS02975 (WP_303618522.1, 429 aa)
- AcnA, Aconitase A (COG1048; EC 4.2.1.3): L1P08_RS11445 (WP_303617142.1, 919 aa)
- Icd, Isocitrate dehydrogenase (COG0538; EC 1.1.1.42): L1P08_RS05280 (WP_303618955.1, 403 aa)
- LeuB, Isocitrate dehydrogenase (COG0473; EC 1.1.1.42): L1P08_RS11750 (WP_303619560.1, 366 aa)
- SucA, 2-oxoglutarate dehydrogenase complex, dehydrogenase (E1) component (COG0567; EC 1.2.4.2): L1P08_RS11865 (WP_303617221.1, 996 aa)
- SucD, Succinyl-CoA synthetase, alpha subunit (COG0074; EC 6.2.1.5): L1P08_RS11860 (WP_303617220.1, 301 aa)
- SucC, Succinyl-CoA synthetase, beta subunit (COG0045; EC 6.2.1.5): L1P08_RS11855 (WP_303617219.1, 398 aa)
- SdhA, Succinate dehydrogenase, flavoprotein subunit (COG1053; EC 1.3.5.1): L1P08_RS11825 (WP_303617213.1, 605 aa), L1P08_RS14305 (WP_303617662.1, 588 aa), L1P08_RS14320 (WP_303619589.1, 570 aa), L1P08_RS14365 (WP_303617673.1, 565 aa)
- SdhB/FrdB, Succinate dehydrogenase, Fe-S protein subunit (COG0479; EC 1.3.5.1): L1P08_RS11830 (WP_303617214.1, 258 aa)
- TtdA, Fumarate hydratase class I, N-terminal domain (COG1951; EC 4.2.1.2): L1P08_RS01635 (WP_303618275.1, 289 aa), L1P08_RS14670 (WP_303617733.1, 289 aa)
- FumA, Fumarate hydratase class I, C-terminal domain (COG1838; EC 4.2.1.2): L1P08_RS01640 (WP_303618276.1, 216 aa), L1P08_RS14675 (WP_303617734.1, 205 aa)
- FumC, Fumarase hydratase, class II (COG0114; EC 4.2.1.2): L1P08_RS09685 (WP_303616818.1, 463 aa)
- Mdh, Malate dehydrogenase (COG0039; EC 1.1.1.37): L1P08_RS11850 (WP_303617218.1, 320 aa)
- AllD, Malate dehydrogenase (COG2055; EC 1.1.1.37): L1P08_RS01610 (WP_303618270.1, 350 aa), L1P08_RS01710 (WP_303618288.1, 345 aa), L1P08_RS13580 (WP_303617532.1, 344 aa)
Not found in this genome: AcnB (COG1049), IcdM (COG2838)

Pathway or system: TCA cycle.
